# Nucleotide excision repair - Cryptococcus gattii
KEGG pathway cgi03420
Organism: Cryptococcus gattii (Eukaryotes > Fungi > Basidiomycetes > Tremellomycetes)
The steps and any description are KEGG's general ones. This genome's genes are matched to them by orthology.
Class: Genetic Information Processing > Replication and repair

Genes:
CGB_C0700C: ATP-dependent DNA helicase [K03657; EC 5.6.2.4]
CGB_A3220W: ubiquitin-protein ligase [K03868; EC 2.3.2.32]
CGB_G0470C: ubiquitin-protein ligase [K10609]
CGB_G1120W: hypothetical protein [K10610]
CGB_D7540C: hypothetical protein [K10838]
CGB_A8600W: uv excision repair protein rhp23 [K10839]
CGB_E5020W: DNA-directed RNA polymerase II largest subunit [K03006; EC 2.7.7.6]
CGB_D6240C: DNA-dependent RNA polymerase II RPB140 [K03010; EC 2.7.7.6]
CGB_E6710C: RNA polymerase II subunit 3 [K03011]
CGB_I1280W: hypothetical protein [K03012]
CGB_H2540C: DNA-directed RNA polymerases I, II and III polypeptide [K03014]
CGB_D7770C: hypothetical protein [K03015]
CGB_H3630W: DNA-directed RNA polymerases I, II and III 17.1 kDapolypeptide [K03016]
CGB_B5180W: DNA-directed RNA polymerase II 13.3 kDa polypeptide [K03008]
CGB_N2440W: cyclin-dependent protein kinase [K02202; EC 2.7.11.22, 2.7.11.23]
CGB_F5340C: transcription/repair factor TFIIH subunit Tfb3 [K10842]
CGB_H2140W: cyclin-dependent protein kinase regulator [K06634]
CGB_A6410W: general RNA polymerase II transcription factor [K10843; EC 5.6.2.4]
CGB_A6060C: general RNA polymerase II transcription factor [K10844; EC 5.6.2.3]
CGB_C4580C: hypothetical protein [K03141]
CGB_H2410W: component of RNA polymerase transcription factor TFIIH; Ssl1p [K03142]
CGB_M0140C: hypothetical protein [K03143]
CGB_N1600W: subunit of TFIIH and nucleotide excision repair factor 3 complexes [K03144]
CGB_B3600W: single-stranded DNA specific endodeoxyribonuclease [K10846]
CGB_G4750W: DNA repair protein RAD14 [K10847]
CGB_D5240W: damaged DNA binding protein [K07466]
CGB_D7370C: hypothetical protein [K10739]
CGB_A3320C: single-stranded DNA binding protein 12k chain [K10740]
single-stranded DNA endonuclease (CGB_L2190W): Rad1p [K10848; EC 3.1.-.-]
CGB_F5210C: mating-type switching protein swi10 [K10849]
CGB_K3720C: delta DNA polymerase [K02327; EC 2.7.7.7]
CGB_B8190W: DNA polymerase delta, small subunit [K02328]
CGB_C9570W: hypothetical protein [K03504]
CGB_L3530C: hypothetical protein [K03505]
CGB_K2570C: DNA polymerase epsilon, catalytic subunit A [K02324; EC 2.7.7.7]
CGB_F1400C: epsilon DNA polymerase [K02325; EC 2.7.7.7]
CGB_G1400W: DNA polymerase epsilon p12 subunit (dna polymerase epsilon subunit 4) [K03506; EC 2.7.7.7]
DNA processivity factor (CGB_M1090C): Pol30p [K04802]
CGB_K2700C: DNA replication activator 1 subunit1 (Replication factor C subunit 1) [K10754]
CGB_G3360C: subunit of heteropentameric Replication factor C (RF-C); Rfc3p [K10755]
CGB_L0470C: DNA replication factor (activator 1 subunit) [K10755]
CGB_N0500W: DNA replication factor [K10756]
CGB_A1550C: subunit of DNA Replication factor C (RF-C); Rfc5p [K10756]
CGB_H3700W: DNA ligase [K10747; EC 6.5.1.1, 6.5.1.6, 6.5.1.7]
